Path2Models BMID000000141686: Glutathione metabolism
Organism: Mycoplasma leachii (strain DSM 21131 / NCTC 10133 / N29 / PG50)
4 reactions and 4 genes.
The model assigns no subsystems; reactions are grouped by the KEGG pathway of their KEGG reaction, so a group may be only a fragment of its pathway. Arrows are two-way because the pipeline did not curate directions.

reaction | equation | compartment | EC | gene rule | PMID
6-phospho-D-gluconate:NADP+ 2-oxidoreductase (decarboxylating) | CO(2) + D-ribulose 5-phosphate(2-) + NADPH ⇌ 6-phosphonatooxy-D-gluconate + NADP(+) | intracellular | 1.1.1.-, 1.1.1.44 | MSB_A0473 or MetaCyc_GC0N_469_MONOMER | -
D-glucose-6-phosphate:NADP+ 1-oxidoreductase | H(+) + 6-O-phosphono-D-glucono-1,5-lactone + NADPH ⇌ NADP(+) + beta-D-glucose 6-phosphate(2-) | intracellular | 1.1.1.49 | - | -
L-cysteinylglycine dipeptidase | H2O + L-cysteinylglycine ⇌ glycine + L-cysteine zwitterion | intracellular | 3.4.11.1, 3.4.11.2, 3.4.11.23, 3.4.13.-, 3.4.13.18, 3.4.13.3 | MSB_A0207 or MSB_A0236 | -
R04951 | H2O + R-S-Cysteinylglycine ⇌ S-alkyl-L-cysteine + glycine | intracellular | 3.4.11.1, 3.4.11.2, 3.4.11.23, 3.4.13.- | MSB_A0207 or MSB_A0236 | -